UMP biosynthesis via salvage pathway in Actinocrispum wychmicini

Class: Pyrimidine metabolism. Proteins placed by automatic annotation (unreviewed entries).

Sub-pathway: UMP from uracil
Step 1 of 1: uracil phosphoribosyltransferase (EC 2.4.2.9). Genes: EV192_1011347 (A0A4R2KGJ2)
  UMP + diphosphate = 5-phospho-alpha-D-ribose 1-diphosphate + uracil [RHEA:13017]
